UDP-alpha-D-glucuronate biosynthesis in Salegentibacter flavus

Class: Nucleotide-sugar biosynthesis. Proteins placed by automatic annotation (unreviewed entries).

Sub-pathway: UDP-alpha-D-glucuronate from UDP-alpha-D-glucose
Step 1 of 1: UDP-glucose 6-dehydrogenase (EC 1.1.1.22). Genes: SAMN05660413_01708 (A0A1I5A6W5)
  UDP-alpha-D-glucose + 2 NAD(+) + H2O = UDP-alpha-D-glucuronate + 2 NADH + 3 H(+) [RHEA:23596]
